Organism: Gossypium arboreum
Source: PlantGSEA

Genes (10):
- Cotton_A_01316
- Cotton_A_03891
- Cotton_A_03977
- Cotton_A_14610
- Cotton_A_20455
- Cotton_A_25844
- Cotton_A_26367
- Cotton_A_27623
- Cotton_A_28658
- Cotton_A_38482

Set: MISMATCH_REPAIR
ko03430 Mismatch repair
